Organism: Dianthus caryophyllus
Source: CarnationCyc enzyme list, placed on PMN pathways by enzyme name (computationally predicted pathway/genome database)

Reactions in order:
1. H2O + L-arginine => urea + L-ornithine (EC 3.5.3.1)
   enzyme: arginase, encoded by DCA19118, DCA19119, DCA10949
2. L-ornithine + 2-oxoglutarate => L-glutamate + L-glutamate 5-semialdehyde (EC 2.6.1.13)
   enzyme: ornithine aminotransferase, encoded by DCA30103, DCA40523
3. L-glutamate 5-semialdehyde + H2O + NAD+ => L-glutamate + NADH + 2 H+ (EC 1.2.1.88)
   enzyme: 1-pyrroline-5-carboxylate dehydrogenase, encoded by DCA7469, DCA8199, DCA22149, DCA29089, DCA4919, DCA34743

Genes (11): DCA19118, DCA19119, DCA10949, DCA30103, DCA40523, DCA7469, DCA8199, DCA22149, DCA29089, DCA4919, DCA34743

The pathway described above is: L-arginine degradation I (arginase pathway)

Identifier: ARGASEDEG-PWY
Synonyms: L-arginase degradative pathway; L-glutamate biosynthesis
Pathway class: L-arginine Degradation; L-glutamate Biosynthesis
Evidence in the reference record: computational

Summary (from the reference record of this pathway):
General Background Arginase-mediated L-arginine degradation is widely distributed in the biosphere, and is found in all primary kingdoms [PMID 8759304]. The first step in this process, catalyzed by the enzyme arginase, is the hydrolysis of L-arginine to form L-ornithine and urea. There are many variations of the arginase pathway, since the fate of the products of the arginase reaction may be different in different organisms. Variants of arginase-based L-arginine-degradation pathways include arginine degradation I (arginase pathway), arginine degradation VI (arginase 2 pathway), and arginine degradation VII (arginase 3 pathway). About This Pathway This variant is the "classical" arginase pathway, having the widest distribution. The pathway is found in mammals as well as many bacteria. In this pathway L-arginine is converted into L-glutamate in a series of three steps; following the initial step, catalyzed by arginase, L-ornithine is converted to L-glutamate γ-semialdehyde by ornithine aminotransferase (OAT). L-glutamate γ-semialdehyde undergoes a spontaneous conversion to (S)-1-pyrroline-5-carboxylate, which is then converted in the third step, catalyzed by Δ-1-pyrroline-5-carboxylate dehydrogenase, to L-glutamate. In a subsequent step glutamate dehydrogenase (GDH) removes the amino group from L-glutamate, generating 2-oxoglutarate, which is fed to the TCA cycle (see glutamate degradation I). Such conversion into L-glutamate is a common route for the degradation of amino acids, including L-glutamine, L-histidine, and L-proline (see the pathways glutamine degradation I, histidine degradation I and proline degradation). In mammals, the enzymes catalyzing the reactions of this pathway are present in the mitochondrial matrix. There are two isoforms of mammalian arginases - a mitochondrial form, including the humane arginase type 2, and a cytosolic form, which includes the human arginase type 1. The cytosolic arginases, however, are believed to be involved mostly in the urea cycle (see urea cycle) [PMID 6408859], although this notion has been questioned [PMID 15050972]. Human arginases were found in many tissues, including kidney and prostate, brain, skeletal muscle, placenta, lung, mammary gland, macrophage, uterus, testis, and gut [PMID 9256072, 15050972]. In prokaryotes, this pathway is used for the catabolism of L-arginine as either a carbon or a nitrogen source. Arginases have been detected in and characterized from several species, including bacilii [PMID 2029528, 7540694], agrobacteria [PMID 3758074, 3957872], cyanobacteria [PMID 100070, 10648527], Proteus spp. [PMID 4579440], Thermus aquaticus [PMID 64178], and mycobacteria [PMID 13192096]. However, in most of these cases the fate of L-ornithine is not known [PMID 3534538]. In some cases L-arginine can can be utilized by the organism as both carbon and nitrogen source, while in others it is used only as a nitrogen source. In addition, some organisms possess the enzyme urease, which converts the urea formed by arginase into carbon monoxide and ammonia, a favorite nitrogen source. In some strains, such as Bacillus licheniformis, the pathway is subject to strong catabolite repression during growth on glucose [PMID 5674049]. In some strains, the pathway is also subject to nitrogen catabolite repression. Such regulation is species specific and is not universal [PMID 6124533]. Although this pathway was not originally believed to act in plants, later studies provided evidence for its existence [PMID 18419821, 18621980]. For example, in Pinus sylvestris (Scots pine), this pathway appears to be required to provide the glutamate that is needed for glutamine biosynthesis during the early stages of seed germination [PMID 18621980]. However, further work will be required to determine if this is the only pathway that operates in plants, or whether additional pathways such as arginine degradation VI (arginase 2 pathway) can also contribute to arginine degradation [PMID 18419821, 9576796].
